Organism: Aquilegia oxysepala
Source: MapMan bin assignment (PLAZA 5.0)

Genes assigned to this bin (1):
- Aqoxy5G01967

MapMan bin: Photosynthesis > photophosphorylation > photosystem II > LHC-II complex > component LHCb6
Identifier: 1.1.1.1.4
Parent bin: Photosynthesis > photophosphorylation > photosystem II > LHC-II complex
